CACNA1S: predicted functional interactions
Reactome functional interaction network. Organism: Homo sapiens.

- CACNA1S has a predicted functional interaction (classifier score) with RYR1 (0.88).